Teichoic acid biosynthesis - Raineyella fluvialis
KEGG pathway rain00552
Organism: Raineyella fluvialis (Prokaryotes > Bacteria > Actinomycetota > Raineyella)
Derived from the reference map by orthology, which does not show that the pathway is active here.
Class: Metabolism > Glycan biosynthesis and metabolism

Teichoic acids (TAs) are a class of cell surface glycopolymers found in the cell wall of Gram-positive bacteria. They are anionic polymers consisting of glycerol phosphate (GroP) or ribitol phosphate (RboP) repeat units linked by phosphodiester bonds. There are two types of teichoic acids: wall teichoic acid (WTA), which is attached to peptidoglycan by a disaccharide linkage unit, and lipoteichoic acid (LTA), which is attached to the plasma membrane by the Glc-DAG anchor. The repat units of both WTA and LTA may further be modified by glycosyl residues and/or D-alanine esters, generating structural variations.

## Reactions
UDP-N-acetyl-D-glucosamine + di-trans,poly-cis-Undecaprenyl phosphate => N-Acetyl-alpha-D-glucosaminyl-diphospho-ditrans,octacis-undecaprenol. UDP-N-acetyl-D-glucosamine + di-trans,poly-cis-Undecaprenyl phosphate <=> N-Acetyl-alpha-D-glucosaminyl-diphospho-ditrans,octacis-undecaprenol + UMP (R12859, EC 2.7.8.33). Catalysed by UDP-GlcNAc:undecaprenyl-phosphate/decaprenyl-phosphate GlcNAc-1-phosphate transferase: Rai3103_13215.
CDP-glycerol + 4-O-[(2R)-1-Glycerophospho]-N-acetyl-beta-D-mannosaminyl-(1->4)-N-acetyl-alpha-D-glucosaminyl-diphospho-ditrans,octacis-undecaprenol => PolyGroP-WTA. n CDP-glycerol + 4-O-[(2R)-1-Glycerophospho]-N-acetyl-beta-D-mannosaminyl-(1->4)-N-acetyl-alpha-D-glucosaminyl-diphospho-ditrans,octacis-undecaprenol <=> n CMP + PolyGroP-WTA (R12861, EC 2.7.8.12). Catalysed by CDP-glycerol glycerophosphotransferase: Rai3103_07845.

## Other genes on the map
Rai3103_03720: LytR family transcriptional regulator [K01005; EC 2.7.8.-]
Rai3103_01010: LytR family transcriptional regulator [K01005; EC 2.7.8.-]
Rai3103_06020: LytR family transcriptional regulator [K01005; EC 2.7.8.-]
